# Sphingolipid signaling pathway - Rhinolophus hipposideros (lesser horseshoe bat)
KEGG pathway rhii04071
Organism: Rhinolophus hipposideros (lesser horseshoe bat) (Eukaryotes > Animals > Mammals > Chiroptera)
Genes are placed on KEGG's reference pathway by orthology. The organism may not use every step.
Only part of this genome's gene assignments is listed here.
Class: Environmental Information Processing > Signal transduction

Sphingomyelin (SM) and its metabolic products are now known to have second messenger functions in a variety of cellular signaling pathways. Particularly, the sphingolipid metabolites, ceramide (Cer) and sphingosine-1-phosphate (S1P), have emerged as a new class of potent bioactive molecules. Ceramide can be generated de novo or by hydrolysis of membrane sphingomyelin by sphingomyelinase (SMase). Ceramide is subsequently metabolized by ceramidase to generate sphingosine (Sph) which in turn produces S1P through phosphorylation by sphingosine kinases 1 and 2 (SphK1, 2). Both ceramide and S1P regulate cellular responses to stress, with generally opposing effects. S1P functions as a growth and survival factor, acting as a ligand for a family of G protein-coupled receptors, whereas ceramide activates intrinsic and extrinsic apoptotic pathways through receptor-independent mechanisms.

## Interactions and regulation (reference wiring, genes placed by orthology)
* Key: -> activation, -| inhibition, => induced expression, =| repressed expression, --- binding, -+- dissociation, ..> indirect effect, -/- lost interaction, ... state change.
* TNF -> TNFRSF1A
* TNFRSF1A -> TRADD
* TRADD -> TRAF2
* TRAF2 -> SPHK1/SPHK2 (indirect effect)
* Peroxynitrite -> SMPD1 (indirect effect)
* Adenosine -> BDKRB2/OPRD1
* FCER1A/FCER1G --- FYN
* FYN -> GAB2
* GAB2 -> PIK3CA group (PIK3CA, PIK3CD, PIK3CB, PIK3R1, PIK3R2, LOC308500685)
* PIK3CA group -> Phosphatidylinositol-3,4,5-trisphosphate
* Phosphatidylinositol-3,4,5-trisphosphate -> PLD2/PLD1
* PLD2/PLD1 -> SPHK1/SPHK2
* N-Acylsphingosine -> MAP3K5; PPP2CA group (PPP2CA, PPP2CB, PPP2R1A, PPP2R1B, PPP2R2B, PPP2R2C, PPP2R2D, PPP2R2A, PPP2R5A, PPP2R5D, PPP2R5C, PPP2R5E, PPP2R5B)
* MAP3K5 -> MAPK9/MAPK10/MAPK8; MAPK13/MAPK14/MAPK12
* MAPK13/MAPK14/MAPK12 -> BAX (indirect effect)
* MAPK13/MAPK14/MAPK12 -| AKT2/AKT3/AKT1
* AKT2/AKT3/AKT1 -> BCL2
* BCL2 --- TP53
* MAPK9/MAPK10/MAPK8 -> BAX (indirect effect)
* PPP2CA group -| AKT2/AKT3/AKT1; BCL2 (dephosphorylation)
* BID -> BAX
* PLCB4 group (PLCB4, PLCB1, PLCB2, PLCB3) -> PRKCE (indirect effect)
* PRKCE -> SPHK1/SPHK2
* MAPK1/MAPK3 -> SPHK1/SPHK2
* NRAS -> RAF1
* RAF1 -> MAP2K2 (phosphorylation)
* MAP2K2 -> MAPK1/MAPK3 (phosphorylation)
* PIK3CA group -> RAC2
* Phosphatidylinositol-3,4,5-trisphosphate -> PDPK1
* PDPK1 -> AKT2/AKT3/AKT1
* Sphingosine 1-phosphate -> S1PR1; S1PR2; S1PR5
* S1PR2 -> LOC308504853; GNA13
* LOC308504853 -> PLCB4 group
* PLCB4 group -> D-myo-Inositol 1,4,5-trisphosphate; Diacylglycerol
* Diacylglycerol -> PRKCA/PRKCB/PRKCG
* S1PR5 -> GNA13
* ROCK1 -> PTEN; NFKB1/RELA

## Genes
* PIK3CA (308489018): phosphatidylinositol-4,5-bisphosphate 3-kinase catalytic subunit alpha/beta/delta [K00922; EC 2.7.1.153]
* PIK3CD (308501275): phosphatidylinositol-4,5-bisphosphate 3-kinase catalytic subunit alpha/beta/delta [K00922; EC 2.7.1.153]
* PIK3CB (308507213): phosphatidylinositol-4,5-bisphosphate 3-kinase catalytic subunit alpha/beta/delta [K00922; EC 2.7.1.153]
* PTEN (308508443): phosphatidylinositol-3,4,5-trisphosphate 3-phosphatase and dual-specificity protein phosphatase PTEN [K01110; EC 3.1.3.16, 3.1.3.48, 3.1.3.67]
* PLD2 (308488179): phospholipase D1/2 [K01115; EC 3.1.4.4]
* PLD1 (308507597): phospholipase D1/2 [K01115; EC 3.1.4.4]
* ACER2 (308505124): alkaline ceramidase [K01441; EC 3.5.1.23]
* ACER1 (308508866): alkaline ceramidase [K01441; EC 3.5.1.23]
* BAX (308489750): apoptosis regulator BAX [K02159]
* BCL2 (308510019): apoptosis regulator Bcl-2 [K02161]
* NFKB1 (308496654): nuclear factor NF-kappa-B p105 subunit [K02580]
* PIK3R1 (308499960): phosphoinositide-3-kinase regulatory subunit alpha/beta/delta [K02649]
* LOC308500685 (308500685): phosphoinositide-3-kinase regulatory subunit alpha/beta/delta [K02649]
* PIK3R2 (308509166): phosphoinositide-3-kinase regulatory subunit alpha/beta/delta [K02649]
* PRKCA (308488212): classical protein kinase C alpha type [K02677; EC 2.7.11.13]
* TNF (308492144): tumor necrosis factor superfamily, member 2 [K03156]
* TNFRSF1A (308502222): tumor necrosis factor receptor superfamily member 1A [K03158]
* TRADD (308490501): tumor necrosis factor receptor type 1-associated DEATH domain protein [K03171]
* TRAF2 (308504960): TNF receptor-associated factor 2 [K03173; EC 2.3.2.27]
* PPP2R1A (308490567): serine/threonine-protein phosphatase 2A regulatory subunit A [K03456]
* PPP2R1B (308503275): serine/threonine-protein phosphatase 2A regulatory subunit A [K03456]
* BDKRB2 (308497376): bradykinin receptor B2 [K03916]
* OPRD1 (308501421): delta-type opioid receptor [K04213]
* S1PR1 (308487478): sphingosine 1-phosphate receptor 1 [K04288]
* S1PR2 (308509200): sphingosine 1-phosphate receptor 2 [K04292]
* S1PR5 (308509097): sphingosine 1-phosphate receptor 5 [K04295]
* PPP2R2B (308491406): serine/threonine-protein phosphatase 2A regulatory subunit B [K04354]
* PPP2R2C (308500414): serine/threonine-protein phosphatase 2A regulatory subunit B [K04354]
* PPP2R2D (308507991): serine/threonine-protein phosphatase 2A regulatory subunit B [K04354]
* PPP2R2A (308509558): serine/threonine-protein phosphatase 2A regulatory subunit B [K04354]
* RAF1 (308507257): RAF proto-oncogene serine/threonine-protein kinase [K04366; EC 2.7.11.1]
* MAP2K2 (308508648): mitogen-activated protein kinase kinase 2 [K04369; EC 2.7.12.2]
* MAPK1 (308492400): mitogen-activated protein kinase 1/3 [K04371; EC 2.7.11.24]
* MAPK3 (308493891): mitogen-activated protein kinase 1/3 [K04371; EC 2.7.11.24]
* PPP2CA (308491468): serine/threonine-protein phosphatase 2A catalytic subunit [K04382; EC 3.1.3.16]
* PPP2CB (308497050): serine/threonine-protein phosphatase 2A catalytic subunit [K04382; EC 3.1.3.16]
* MAP3K5 (308496072): mitogen-activated protein kinase kinase kinase 5 [K04426; EC 2.7.11.25]
* MAPK9 (308491899): mitogen-activated protein kinase 8/9/10 (c-Jun N-terminal kinase) [K04440; EC 2.7.11.24]
* MAPK10 (308493796): mitogen-activated protein kinase 8/9/10 (c-Jun N-terminal kinase) [K04440; EC 2.7.11.24]
* MAPK8 (308508380): mitogen-activated protein kinase 8/9/10 (c-Jun N-terminal kinase) [K04440; EC 2.7.11.24]
* MAPK13 (308495952): p38 MAP kinase [K04441; EC 2.7.11.24]
* MAPK14 (308495953): p38 MAP kinase [K04441; EC 2.7.11.24]
* MAPK12 (308501737): p38 MAP kinase [K04441; EC 2.7.11.24]
* TP53 (308489091): tumor protein p53 [K04451]
* AKT2 (308490466): RAC serine/threonine-protein kinase [K04456; EC 2.7.11.1]
* AKT3 (308493304): RAC serine/threonine-protein kinase [K04456; EC 2.7.11.1]
* AKT1 (308497689): RAC serine/threonine-protein kinase [K04456; EC 2.7.11.1]
* ROCK1 (308510008): Rho-associated protein kinase 1 [K04514; EC 2.7.11.39]
* LOC308504853 (308504853): guanine nucleotide-binding protein G(q) subunit alpha [K04634]
* GNA13 (308488147): guanine nucleotide-binding protein subunit alpha-13 [K04639]
* SGMS2 (308500227): sphingomyelin synthase / ceramide phosphoethanolamine synthase / phosphatidylethanolamine phospholipase C [K04714; EC 2.7.8.27, 2.7.8.48, 3.1.4.62]
* SGMS1 (308508486): sphingomyelin synthase / ceramide phosphoethanolamine synthase / phosphatidylethanolamine phospholipase C [K04714; EC 2.7.8.27, 2.7.8.48, 3.1.4.62]
* SPHK1 (308489190): sphingosine kinase [K04718; EC 2.7.1.91]
* SPHK2 (308490053): sphingosine kinase [K04718; EC 2.7.1.91]
* BID (308501790): BH3 interacting domain death agonist [K04726]
* RELA (308504232): transcription factor p65 [K04735]
* ABCC1 (308493672): ATP-binding cassette, subfamily C (CFTR/MRP), member 1 [K05665; EC 7.6.2.3]
* FYN (308491180): tyrosine-protein kinase Fyn [K05703; EC 2.7.10.2]
* PLCB4 (308490811): phosphatidylinositol phospholipase C, beta [K05858; EC 3.1.4.11]
* PLCB1 (308491341): phosphatidylinositol phospholipase C, beta [K05858; EC 3.1.4.11]
* PLCB2 (308497538): phosphatidylinositol phospholipase C, beta [K05858; EC 3.1.4.11]
* PLCB3 (308504243): phosphatidylinositol phospholipase C, beta [K05858; EC 3.1.4.11]
* PDPK1 (308493415): 3-phosphoinositide dependent protein kinase-1 [K06276; EC 2.7.11.1]
* NRAS (308487838): GTPase NRas [K07828]
* RAC2 (308502058): Ras-related C3 botulinum toxin substrate 2 [K07860]
* FCER1G (308487535): high affinity immunoglobulin epsilon receptor subunit gamma [K07983]
* FCER1A (308487364): high affinity immunoglobulin epsilon receptor subunit alpha [K08089]
* GAB2 (308504068): GRB2-associated-binding protein 2 [K08091]
* PPP2R5A (308487906): serine/threonine-protein phosphatase 2A regulatory subunit B' [K11584]
* PPP2R5D (308492522): serine/threonine-protein phosphatase 2A regulatory subunit B' [K11584]
* PPP2R5C (308497290): serine/threonine-protein phosphatase 2A regulatory subunit B' [K11584]
* PPP2R5E (308497983): serine/threonine-protein phosphatase 2A regulatory subunit B' [K11584]
* PPP2R5B (308504039): serine/threonine-protein phosphatase 2A regulatory subunit B' [K11584]
* ASAH1 (308497061): acid ceramidase [K12348; EC 3.5.1.23]
* SMPD1 (308504100): sphingomyelin phosphodiesterase [K12350; EC 3.1.4.12]
* SMPD2 (308495957): sphingomyelin phosphodiesterase 2 [K12351; EC 3.1.4.12]
* PRKCE (308505956): novel protein kinase C epsilon type [K18050; EC 2.7.11.13]
* PRKCB (308493456): classical protein kinase C beta type [K19662; EC 2.7.11.13]
* PRKCG (308490169): classical protein kinase C gamma type [K19663; EC 2.7.11.13]
* CERS3 (308493953): very-long-chain ceramide synthase / ultra-long-chain ceramide synthase [K24622; EC 2.3.1.297, 2.3.1.298]
* SPTSSB (308487054): serine palmitoyltransferase small subunit [K26384]
* SPTSSA (308497700): serine palmitoyltransferase small subunit [K26384]
